Organism: Coffea canephora
Source: MapMan bin assignment (PLAZA 5.0)

Genes assigned to this bin (1):
- Cc03_g16280

MapMan bin: Protein translocation > endoplasmic reticulum > GET post-translational insertion system > GET4-GET5 scaffold subcomplex > GET3-recruitment component GET4
Identifier: 23.3.2.3.1
Parent bin: Protein translocation > endoplasmic reticulum > GET post-translational insertion system > GET4-GET5 scaffold subcomplex
